Organism: Marchantia polymorpha
Source: MapMan bin assignment (PLAZA 5.0)

Genes assigned to this bin (1):
- Mapoly0044s0069

MapMan bin: Protein modification > phosphorylation > TKL protein kinase superfamily > LRR-XIII protein kinase families > protein kinase (LRR-XIIIa)
Identifier: 18.4.1.13.1
Parent bin: Protein modification > phosphorylation > TKL protein kinase superfamily > LRR-XIII protein kinase families
